A KEGG organism pathway
Organism: Virgibacillus sp. 6R (Prokaryotes > Bacteria > Bacilli > Virgibacillus)
Derived from the reference map by orthology, which does not show that the pathway is active here.

Genes
  BKP57_02885: 16S ribosomal RNA [K01977]
  BKP57_05070: 16S ribosomal RNA [K01977]
  BKP57_07175: 16S ribosomal RNA [K01977]
  BKP57_11140: 16S ribosomal RNA [K01977]
  BKP57_11200: 16S ribosomal RNA [K01977]
  BKP57_11905: 16S ribosomal RNA [K01977]
  BKP57_02880: 23S ribosomal RNA [K01980]
  BKP57_05065: 23S ribosomal RNA [K01980]
  BKP57_07170: 23S ribosomal RNA [K01980]
  BKP57_11145: 23S ribosomal RNA [K01980]
  BKP57_11205: 23S ribosomal RNA [K01980]
  BKP57_11920: 23S ribosomal RNA [K01980]
  rrf (BKP57_02875): 5S ribosomal RNA [K01985]
  rrf (BKP57_05060): 5S ribosomal RNA [K01985]
  rrf (BKP57_07165): 5S ribosomal RNA [K01985]
  rrf (BKP57_11150): 5S ribosomal RNA [K01985]
  rrf (BKP57_11210): 5S ribosomal RNA [K01985]
  rrf (BKP57_11925): 5S ribosomal RNA [K01985]
  BKP57_00260: 30S ribosomal protein S1 [K02945]
  BKP57_20050: 30S ribosomal protein S2 [K02967]
  BKP57_11390: 30S ribosomal protein S3 [K02982]
  BKP57_02695: 30S ribosomal protein S4 [K02986]
  BKP57_11445: 30S ribosomal protein S5 [K02988]
  BKP57_10410: 30S ribosomal protein S6 [K02990]
  BKP57_11340: 30S ribosomal protein S7 [K02992]
  BKP57_11430: 30S ribosomal protein S8 [K02994]
  BKP57_11530: 30S ribosomal protein S9 [K02996]
  BKP57_11355: 30S ribosomal protein S10 [K02946]
  BKP57_11490: 30S ribosomal protein S11 [K02948]
  BKP57_11335: 30S ribosomal protein S12 [K02950]
  BKP57_11485: 30S ribosomal protein S13 [K02952]
  rpsN (BKP57_11425): 30S ribosomal protein S14 [K02954]
  BKP57_15345: 30S ribosomal protein S14 [K02954]
  BKP57_20135: 30S ribosomal protein S15 [K02956]
  BKP57_19785: 30S ribosomal protein S16 [K02959]
  BKP57_11405: 30S ribosomal protein S17 [K02961]
  BKP57_10400: 30S ribosomal protein S18 [K02963]
  BKP57_11380: 30S ribosomal protein S19 [K02965]
  BKP57_01180: 30S ribosomal protein S20 [K02968]
  BKP57_01110: 30S ribosomal protein S21 [K02970]
  BKP57_11300: 50S ribosomal protein L1 [K02863]
  BKP57_11375: 50S ribosomal protein L2 [K02886]
  BKP57_11360: 50S ribosomal protein L3 [K02906]
  BKP57_11365: 50S ribosomal protein L4 [K02926]
  BKP57_11420: 50S ribosomal protein L5 [K02931]
  BKP57_11435: 50S ribosomal protein L6 [K02933]
  BKP57_11330: ribosomal protein L7Ae-like protein [K07590]
  BKP57_10355: 50S ribosomal protein L9 [K02939]
  BKP57_11305: 50S ribosomal protein L10 [K02864]
  BKP57_11295: 50S ribosomal protein L11 [K02867]
  BKP57_12990: 50S ribosomal protein L11 [K02867]
  BKP57_11310: 50S ribosomal protein L7/L12 [K02935]
  BKP57_11525: 50S ribosomal protein L13 [K02871]
  BKP57_11410: 50S ribosomal protein L14 [K02874]
  BKP57_11455: 50S ribosomal protein L15 [K02876]
  BKP57_11395: 50S ribosomal protein L16 [K02878]
  BKP57_11500: 50S ribosomal protein L17 [K02879]
  BKP57_11440: 50S ribosomal protein L18 [K02881]
  BKP57_19810: 50S ribosomal protein L19 [K02884]
  BKP57_02405: 50S ribosomal protein L20 [K02887]
  BKP57_01585: 50S ribosomal protein L21 [K02888]
  BKP57_11385: 50S ribosomal protein L22 [K02890]
  BKP57_11370: 50S ribosomal protein L23 [K02892]
  BKP57_11415: 50S ribosomal protein L24 [K02895]
  BKP57_10995: 50S ribosomal protein L25/general stress protein Ctc [K02897]
  BKP57_01575: 50S ribosomal protein L27 [K02899]
  BKP57_19685: 50S ribosomal protein L28 [K02902]
  BKP57_11400: 50S ribosomal protein L29 [K02904]
  BKP57_11450: 50S ribosomal protein L30 [K02907]
  BKP57_08355: 50S ribosomal protein L31 [K02909]
  BKP57_19385: 50S ribosomal protein L32 [K02911]
  BKP57_00900: 50S ribosomal protein L33 [K02913]
  BKP57_10490: 50S ribosomal protein L34 [K02914]
  BKP57_02410: 50S ribosomal protein L35 [K02916]
  BKP57_11480: 50S ribosomal protein L36 [K02919]

Name of this pathway: Ribosome - Virgibacillus sp. 6R
KEGG pathway vig03010
Class: Genetic Information Processing > Translation
